# Protein processing in endoplasmic reticulum - Butyrivibrio fibrisolvens
KEGG pathway bfi04141
Organism: Butyrivibrio fibrisolvens (Prokaryotes > Bacteria > Clostridia > Butyrivibrio)
The steps and any description are KEGG's general ones. This genome's genes are matched to them by orthology.
Class: Genetic Information Processing > Folding, sorting and degradation

## Genes
CIY_31230: Molecular chaperone, HSP90 family [K04079]
CIY_23910: heat shock protein Hsp20 [K13993]
